CDP-diacylglycerol biosynthesis in Cyanidiococcus yangmingshanensis

Class: Phospholipid metabolism. Proteins placed by automatic annotation (unreviewed entries).

Sub-pathway: CDP-diacylglycerol from sn-glycerol 3-phosphate
Step 3 of 3: phosphatidate cytidylyltransferase (EC 2.7.7.41). Genes: CDS1 (F1559_001956, A0A7J7IIX4)
  a 1,2-diacyl-sn-glycero-3-phosphate + CTP + H(+) = a CDP-1,2-diacyl-sn-glycerol + diphosphate [RHEA:16229]

Not placed at a step:
Other members. Genes: TAMM41 (F1559_004788, A0A7J7IPH6)
